Organism: Lactuca sativa
Source: MapMan bin assignment (PLAZA 5.0)

Biosynthesis (12):
Lsat_1_v5_gn_4_30941, Lsat_1_v5_gn_4_37400, Lsat_1_v5_gn_4_123261, Lsat_1_v5_gn_6_114080, Lsat_1_v5_gn_4_41921, Lsat_1_v5_gn_1_34061, Lsat_1_v5_gn_5_133201, Lsat_1_v5_gn_7_6160, Lsat_1_v5_gn_8_7780, Lsat_1_v5_gn_9_53021, Lsat_1_v5_gn_4_123301, Lsat_1_v5_gn_9_3541

Perception and signal transduction (16):
Lsat_1_v5_gn_1_23100, Lsat_1_v5_gn_2_65001, Lsat_1_v5_gn_2_69481, Lsat_1_v5_gn_3_55521, Lsat_1_v5_gn_4_129880, Lsat_1_v5_gn_4_13640, Lsat_1_v5_gn_4_185880, Lsat_1_v5_gn_5_121881, Lsat_1_v5_gn_5_188620, Lsat_1_v5_gn_5_98761, Lsat_1_v5_gn_6_109301, Lsat_1_v5_gn_8_44501, Lsat_1_v5_gn_8_56220, Lsat_1_v5_gn_9_104061, Lsat_1_v5_gn_9_161, Lsat_1_v5_gn_9_4061

Modification and degradation (11):
Lsat_1_v5_gn_0_36880, Lsat_1_v5_gn_1_40881, Lsat_1_v5_gn_4_88341, Lsat_1_v5_gn_5_125361, Lsat_1_v5_gn_6_70461, Lsat_1_v5_gn_7_100961, Lsat_1_v5_gn_7_28201, Lsat_1_v5_gn_8_11060, Lsat_1_v5_gn_8_22660, Lsat_1_v5_gn_8_76581, Lsat_1_v5_gn_9_101040

Transport (2):
Lsat_1_v5_gn_4_18400, Lsat_1_v5_gn_8_39080

MapMan bin: Phytohormone action > gibberellin
Identifier: 11.6
Parent bin: Phytohormone action
Child terms with annotated genes: Phytohormone action > gibberellin > biosynthesis (12); Phytohormone action > gibberellin > perception and signal transduction (16); Phytohormone action > gibberellin > modification and degradation (11); Phytohormone action > gibberellin > transport (2)
